Fatty Acid Metabolism in Streptomyces purpureus KA281
Subsystem of EMBL GEMs Streptomyces purpureus KA281, a genome-scale metabolic model of Streptomyces purpureus KA281. It holds 12 reactions and 8 genes.
The model file names no subsystems; reactions are grouped by the subsystem or pathway that their identifiers have in BiGG, VMH, KEGG or MetaCyc, so a group may be only a fragment of its pathway.

1. Stearoyl CoA desaturase  n C180CoA   n C181CoA (DESAT18), EC 1.14.19.1
   H+ + NADPH + O2 + Stearoyl-CoA (n-C18:0CoA) -> 2 H2O + NADP+ + Octadecenoyl-CoA (n-C18:1CoA)  (cytosol)
   Genes: WP_019890593.1

2. FAO10
   ATP + 9 CoA + 7 FAD + 8 H2O + 8 NAD+ + Octadecenoate (n-C18:1) -> 9 Acetyl-CoA + AMP + 7 FADH2 + 8 H+ + 8 NADH + Diphosphate  (cytosol)
   Genes: WP_019890607.1 and WP_019890609.1 and WP_028797987.1 and WP_078513254.1

3. FAO11
   ATP + 8 CoA + 6 FAD + 7 H2O + Hexadecenoate (n-C16:1) + 7 NAD+ -> 8 Acetyl-CoA + AMP + 6 FADH2 + 7 H+ + 7 NADH + Diphosphate  (cytosol)
   Genes: WP_019890607.1 and WP_019890609.1 and WP_028797987.1 and WP_078513254.1

4. Fatty acid synthase  n C140 (FAS140), EC 2.3.1.85
   Dodecanoate (n-C12:0) + 3 H+ + Malonyl-CoA + 2 NADPH -> CO2 + CoA + H2O + 2 NADP+ + Tetradecanoate (n-C14:0)  (cytosol)
   Genes: WP_019886040.1

5. Fatty acid oxidation (tetradecanoate) (FAO1)
   ATP + 7 CoA + 6 FAD + 6 H2O + 6 NAD+ + Tetradecanoate (n-C14:0) -> 7 Acetyl-CoA + AMP + 6 FADH2 + 6 H+ + 6 NADH + Diphosphate  (cytosol)
   Genes: WP_019890607.1 and WP_019890609.1 and WP_028797987.1 and WP_078513254.1

6. Malonyl-CoA Decarboxylase cytoplasmic (MCD), EC 4.1.1.9
   H+ + Malonyl-CoA -> Acetyl-CoA + CO2  (cytosol)
   Genes: WP_019889957.1

7. PLCD
   H2O + Phosphatidyl 1D myo inositol -> 1,2-Diacyl-sn-glycerol (dihexadecanoyl, n-C16:0) + H+ + 1D-myo-Inositol 1-phosphate  (cytosol)
   Genes: WP_019891170.1

8. PLIPA1E160, EC 3.1.1.32
   H2O + Phosphatidylethanolamine (dihexadecanoyl, n-C16:0) -> 2-Acyl-sn-glycero-3-phosphoethanolamine (n-C16:0) + H+ + Hexadecanoate (n-C16:0)  (cytosol)

9. Fatty acid oxidation (n-C16:0) (FAO2)
   ATP + 8 CoA + 7 FAD + 7 H2O + Hexadecanoate (n-C16:0) + 7 NAD+ -> 8 Acetyl-CoA + AMP + 7 FADH2 + 7 H+ + 7 NADH + Diphosphate  (cytosol)
   Genes: WP_019890607.1 and WP_019890609.1 and WP_028797987.1 and WP_078513254.1

10. PLIPA1E180, EC 3.1.1.32
   H2O + Phosphatidylethanolamine (dioctadecanoyl, n-C18:0) -> 2-Acyl-sn-glycero-3-phosphoethanolamine (n-C18:0) + H+ + Octadecanoate (n-C18:0)  (cytosol)

11. Fatty acid oxidation (octadecanoate) (FAO3)
   ATP + 9 CoA + 8 FAD + 8 H2O + 8 NAD+ + Octadecanoate (n-C18:0) -> 9 Acetyl-CoA + AMP + 8 FADH2 + 8 H+ + 8 NADH + Diphosphate  (cytosol)
   Genes: WP_019890607.1 and WP_019890609.1 and WP_028797987.1 and WP_078513254.1

12. FAS200
   3 H+ + Malonyl-CoA + 2 NADPH + Octadecanoate (n-C18:0) -> CO2 + CoA + H2O + 2 NADP+ + Arachidic acid  (cytosol)

Genes: WP_019890593.1, WP_019890607.1, WP_019890609.1, WP_028797987.1, WP_078513254.1, WP_019886040.1, WP_019889957.1, WP_019891170.1